Organism: Treponema saccharophilum DSM 2985. Proteins placed by automatic annotation (unreviewed entries).

Sub-pathway: L-glutamate 5-semialdehyde from L-glutamate
Step 1 of 2: glutamate 5-kinase (EC 2.7.2.11). Genes: proB (TresaDRAFT_2509, H7EI90)
  L-glutamate + ATP = L-glutamyl 5-phosphate + ADP [RHEA:14877]
Step 2 of 2: glutamate-5-semialdehyde dehydrogenase (EC 1.2.1.41). Genes: proA (TresaDRAFT_0787, H7ENN4)
  L-glutamate 5-semialdehyde + phosphate + NADP(+) = L-glutamyl 5-phosphate + NADPH + H(+) [RHEA:19541]

Sub-pathway: L-proline from L-glutamate 5-semialdehyde
Step 1 of 1: pyrroline-5-carboxylate reductase (EC 1.5.1.2). Genes: proC (TresaDRAFT_1167, H7ELL7)
  L-proline + NADP(+) = (S)-1-pyrroline-5-carboxylate + NADPH + 2 H(+) [RHEA:14109]
  L-proline + NAD(+) = (S)-1-pyrroline-5-carboxylate + NADH + 2 H(+) [RHEA:14105]

Pathway: L-proline biosynthesis (amino-acid biosynthesis) in Treponema saccharophilum DSM 2985.
